Aminobenzoate degradation in Pedobacter sp. Leaf194
Subsystem of Pedobacter_sp__Leaf194_SEED_model (roschlec/phdproject), a genome-scale metabolic model of Pedobacter sp. Leaf194. It holds 3 reactions and 7 genes.
The model file names no subsystems; reactions are grouped by the subsystem or pathway that their identifiers have in BiGG, VMH, KEGG or MetaCyc, so a group may be only a fragment of its pathway.

reaction | equation | compartment | EC | gene rule | PMID
Acylamide aminohydrolase | H2O + Benzamide -> NH3 + Benzoate | cytosol_0 | 3.5.1.4 | fig|1736297.5.peg.3583 or fig|1736297.5.peg.4270 | -
4-Nitrophenyl phosphate phosphohydrolase | H2O + 4-Nitrophenyl phosphate -> Phosphate + PNP | cytosol_0 | 3.1.3.1, 3.1.3.2, 3.1.3.41 | fig|1736297.5.peg.1520 or fig|1736297.5.peg.3731 or fig|1736297.5.peg.3270 or fig|1736297.5.peg.3729 | -
4 hydroxybenzoate carboxy lyase phenol forming | H+ + 4-Hydroxybenzoate <-> CO2 + Phenol | cytosol_0 | 4.1.1.61 | fig|1736297.5.peg.173 | -